Cobalamin transport and metabolism - Qipengyuania psychrotolerans
KEGG pathway qps04980
Organism: Qipengyuania psychrotolerans (Prokaryotes > Bacteria > Alphaproteobacteria > Qipengyuania)
Projected from a reference pathway through KEGG orthologs, so not all of it need apply to this organism.
Class: Organismal Systems > Digestive system

[Interactions and regulation (reference wiring, genes placed by orthology)]
- K3166_00430 [MMAB] activates Cob(II)alamin by binding.
- Cobamide coenzyme activates scpA.

[Genes]
- K3166_00430: cob(I)yrinic acid a,c-diamide adenosyltransferase [K00798; EC 2.5.1.17]
- scpA (K3166_07695): methylmalonyl-CoA mutase [K01847; EC 5.4.99.2]
- metH (K3166_01720): methionine synthase [K00548; EC 2.1.1.13]
